A KEGG organism pathway
Organism: Sinomonas atrocyanea (Prokaryotes > Bacteria > Actinomycetota > Sinomonas)
Genes are placed on KEGG's reference pathway by orthology. The organism may not use every step.

Reactions:
- Formaldehyde => Formate. Formaldehyde + NAD+ + H2O <=> Formate + NADH + H+ (R00604, EC 1.2.1.46). Catalysed by glutathione-independent formaldehyde dehydrogenase: SA2016_1336, SA2016_2952.
- Chloroacetaldehyde => Chloroacetic acid. Chloroacetaldehyde + NAD+ + H2O <=> Chloroacetic acid + NADH + H+ (R05286, EC 1.2.1.3). Catalysed by aldehyde dehydrogenase (NAD+): SA2016_3865.
- Chloroacetic acid => Glycolate. Chloroacetic acid + H2O <=> Glycolate + Hydrochloric acid (R05287, EC 3.8.1.2). Catalysed by 2-haloacid dehalogenase: SA2016_0449.
- trans-3-Chloro-2-propene-1-ol => trans-3-Chloroallyl aldehyde. trans-3-Chloro-2-propene-1-ol + NAD+ <=> trans-3-Chloroallyl aldehyde + NADH + H+ (R05233, EC 1.1.1.1). Catalysed by S-(hydroxymethyl)glutathione dehydrogenase / alcohol dehydrogenase: SA2016_2255; alcohol dehydrogenase, propanol-preferring: SA2016_0508, SA2016_3955.
- trans-3-Chloroallyl aldehyde => trans-3-Chloroacrylic acid. trans-3-Chloroallyl aldehyde + H2O <=> trans-3-Chloroacrylic acid + 2 H+ (R05237, EC 1.2.1.3). Catalysed by aldehyde dehydrogenase (NAD+): SA2016_3865.
- cis-3-Chloro-2-propene-1-ol => cis-3-Chloroallyl aldehyde. cis-3-Chloro-2-propene-1-ol + NAD+ <=> cis-3-Chloroallyl aldehyde + NADH + H+ (R05234, EC 1.1.1.1). Catalysed by S-(hydroxymethyl)glutathione dehydrogenase / alcohol dehydrogenase: SA2016_2255; alcohol dehydrogenase, propanol-preferring: SA2016_0508, SA2016_3955.
- cis-3-Chloroallyl aldehyde => cis-3-Chloroacrylic acid. cis-3-Chloroallyl aldehyde + H2O <=> cis-3-Chloroacrylic acid + 2 H+ (R05238, EC 1.2.1.3). Catalysed by aldehyde dehydrogenase (NAD+): SA2016_3865.

The pathway described above: Chloroalkane and chloroalkene degradation - Sinomonas atrocyanea
KEGG pathway satk00625
Class: Metabolism > Xenobiotics biodegradation and metabolism
